Ubiquinone biosynthesis in Pseudidiomarina aquimaris

Class: Cofactor biosynthesis. Proteins placed by automatic annotation (unreviewed entries).

Member: chorismate lyase (EC 4.1.3.40). Genes: ubiC (CWE21_04210, A0A432XNR6)
  chorismate = 4-hydroxybenzoate + pyruvate [RHEA:16505]
Member: 4-hydroxybenzoate polyprenyltransferase (EC 2.5.1.39). Genes: ubiA (CWE21_04215, A0A432XNM7)
  all-trans-octaprenyl diphosphate + 4-hydroxybenzoate = 4-hydroxy-3-(all-trans-octaprenyl)benzoate + diphosphate [RHEA:27782]
Member: 2-methoxy-6-polyprenyl-1,4-benzoquinol methylase (EC 2.1.1.201); demethylmenaquinone methyltransferase (EC 2.1.1.163). Genes: ubiE (CWE21_06555, A0A432XHT7)
  a 2-methoxy-6-(all-trans-polyprenyl)benzene-1,4-diol + S-adenosyl-L-methionine = a 5-methoxy-2-methyl-3-(all-trans-polyprenyl)benzene-1,4-diol + S-adenosyl-L-homocysteine + H(+) [RHEA:28286]
  a 2-demethylmenaquinol + S-adenosyl-L-methionine = a menaquinol + S-adenosyl-L-homocysteine + H(+) [RHEA:42640]
Member: 4-hydroxy-3-polyprenylbenzoate decarboxylase (EC 4.1.1.98). Genes: ubiD (CWE21_06480, A0A432XHW9)
  a 4-hydroxy-3-(all-trans-polyprenyl)benzoate + H(+) = a 2-(all-trans-polyprenyl)phenol + CO2 [RHEA:41680]
Member: 3-demethylubiquinol 3-O-methyltransferase (EC 2.1.1.64); 2-polyprenyl-6-hydroxyphenol methylase (EC 2.1.1.222). Genes: ubiG (CWE21_01075, A0A432XPW0)
  a 3-demethylubiquinol + S-adenosyl-L-methionine = a ubiquinol + S-adenosyl-L-homocysteine + H(+) [RHEA:44380]
  a 3-(all-trans-polyprenyl)benzene-1,2-diol + S-adenosyl-L-methionine = a 2-methoxy-6-(all-trans-polyprenyl)phenol + S-adenosyl-L-homocysteine + H(+) [RHEA:31411]
Other members. Genes: ubiU (CWE21_11535, A0A432XCC2), ubiV (CWE21_11530, A0A432XCH6), ubiK (CWE21_09330, A0A432XDI6), CWE21_09060 (A0A432XF10), CWE21_09055 (A0A432XF17), CWE21_08150 (A0A432XGK0), ubiJ (CWE21_06550, A0A432XHJ8), ubiB (CWE21_06545, A0A432XHN5)
